A KEGG organism pathway
Organism: Microbacterium paludicola (Prokaryotes > Bacteria > Actinomycetota > Microbacterium)
Projected from a reference pathway through KEGG orthologs, so not all of it need apply to this organism.

[Genes]
* BO218_10920: peptidylprolyl isomerase [K03767; EC 5.2.1.8]

This pathway is Viral life cycle - HIV-1 - Microbacterium paludicola.
KEGG pathway mpal03250
Class: Genetic Information Processing > Information processing in viruses
